UDP-α-D-glucuronate biosynthesis (from myo-inositol)

Organism: Zostera marina
Source: ZmarinaCyc enzyme list, placed on PMN pathways by enzyme name (computationally predicted pathway/genome database)

Identifier: PWY-4841
Synonyms: UDP-D-GlcA biosynthesis; UDP-D-glucuronic acid biosynthesis; inositol oxidation pathway
Pathway class: Cyclitol Degradation; UDP-sugar Biosynthesis
Linked pathways: UDP-α-D-glucuronate -> UDP-α-D-galacturonate biosynthesis I (from UDP-D-glucuronate) -> UDP-α-D-xylose biosynthesis
Evidence in the reference record: experimental
References: PMID 14976233, 15660207, 11554483, 5570433

Summary (from the reference record of this pathway):
General Background In plants, a large amount of the cell-wall biomass is derived from the precursor UDP-glucuronate (UDP-GlcA) through the complex interconversion of nucleotide sugars (for review see [PMID 15134748]). UDP-GlcA is converted to a number of other sugars including UDP-galacturonate, UDP-xylose and UDP-arabinose. UDP-GlcA is synthesized in plants via two independent routes. The more predominant route involves the direct oxidation of UDP-glucose by UDP-glucose dehydrogenase (see UDP-α-D-glucose + H2O + 2 NAD+ => UDP-α-D-glucuronate + 2 NADH + 3 H+). A second pathway (this pathway) however has been described in plants and relies on the oxygenation of myo-inositol. Free myo-inositol is synthesized from glucose-6-phosphate, phytate or acquired from exogenous sources. Key Notes on the Enzymes: Within the inositol oxygenase pathway, myo-inositol is converted into free GlcA by myo-inositol oxygenase (MIOX, EC 1.13.99.1). This enzyme is a key committing step in the pathway as it catalyzes the thermodynamically irreversible oxygenative cleavage of myo-inositol to GlcA. The second step of the pathway involves the conversion of GlcA into GlcA 1-phosphate. This reaction is catalyzed by a glucuronokinase in the presence of ATP and Mg2+. This catalytic activity has been reported in several plants (for example, Zea mays, Nicotiana tabacum, and Glycine max ). It was first characterized in more detail only in Phaseolus aureus and Lilium longifolium [PMID 192151, 13661996], but work on the latter enzyme eventually allowed for the identification of a full-length functional glucuronokinase in Arabidopsis thaliana [PMID 19951951]. The last step of the pathway is catalyzed by enzymes with UDP-glucuronate pyrophosphate activity. One enzyme partially purified from barley seedlings was shown to catalyze the conversion of GlcA 1-phosphate into UDP-GlcA [PMID 5570433]. The study of this enzyme suggested that the production of UDP-GlcA from myo-inositol might be the predominant route in young barley seedlings. A second enzyme isolated from pea sprouts was also shown to catalyze this reaction. Interestingly, this enzyme was able to convert a wide range of monosaccharides 1-phosphate to their activated UDP-sugar form. This enzyme was postulated to be involved in the formation of UDP-sugars at the end of salvage pathways in higher plants [PMID 15326166].

Reactions in order:
1. dioxygen + myo-inositol => aldehydo-D-glucuronate + H+ + H2O (EC 1.13.99.1; MYO-INOSITOL-OXYGENASE-RXN)
   enzyme: myo-inositol oxygenase, encoded by Zosma01g22790, Zosma05g02230
2. D-glucopyranuronate + ATP => α-D-glucuronate 1-phosphate + ADP + H+ (EC 2.7.1.43; GLUCURONOKINASE-RXN)
   enzyme: glucuronokinase, encoded by Zosma01g16750
3. H+ + α-D-glucuronate 1-phosphate + UTP <=> UDP-α-D-glucuronate + diphosphate (EC 2.7.7.44; 2.7.7.44-RXN)
   enzyme: glucuronate-1-phosphate uridylyltransferase, encoded by Zosma01g20590

Genes (4): Zosma01g22790, Zosma05g02230, Zosma01g16750, Zosma01g20590
